Path2Models BMID000000140942: Folate biosynthesis
Organism: Ostreococcus tauri
21 reactions and 10 genes.
The model assigns no subsystems; reactions are grouped by the KEGG pathway of their KEGG reaction, so a group may be only a fragment of its pathway. Arrows are two-way because the pipeline did not curate directions.

1. dihydrofolate:NAD+ oxidoreductase (MNXR14999_i), EC 1.5.1.3
   H(+) + NADH(2-) + folate <=> dihydrofolate(2-) + NAD(+)  (intracellular)
   Genes: OT_ostta01g05920 [Ot01g05780]
   KEGG R02235

2. 5,6,7,8-tetrahydrofolate:NAD+ oxidoreductase (MNXR14705_i), EC 1.5.1.3
   H(+) + NADH(2-) + dihydrofolate(2-) <=> (6S)-5,6,7,8-tetrahydrofolate + NAD(+)  (intracellular)
   Genes: OT_ostta01g05920 [Ot01g05780]
   KEGG R00936

3. 5,6,7,8-tetrahydrofolate:NAD+ oxidoreductase (MNXR14706_i), EC 1.5.1.3
   2 H(+) + 2 NADH(2-) + folate <=> (6S)-5,6,7,8-tetrahydrofolate + 2 NAD(+)  (intracellular)
   Genes: OT_ostta01g05920 [Ot01g05780]
   KEGG R00937

4. 5,6,7,8-tetrahydrofolate:NADP+ oxidoreductase (MNXR1561_i), EC 1.5.1.3
   H(+) + dihydrofolate(2-) + NADPH <=> NADP(+) + (6S)-5,6,7,8-tetrahydrofolate  (intracellular)
   Genes: OT_ostta01g05920 [Ot01g05780]
   KEGG R00939

5. dihydrofolate:NADP+ oxidoreductase (MNXR2269_i), EC 1.5.1.3
   H(+) + NADPH + folate <=> dihydrofolate(2-) + NADP(+)  (intracellular)
   Genes: OT_ostta01g05920 [Ot01g05780]
   KEGG R02236

6. 7,8-dihydropteroate:L-glutamate ligase (ADP-forming) (MNXR32670_i), EC 6.3.2.12, 6.3.2.17
   H(+) + dihydrofolate(2-) + ADP + phosphate <=> ATP + L-glutamate + 7,8-dihydropteroate  (intracellular)
   Genes: OT_ostta09g01790 [Ot09g01750]
   KEGG R02237

7. 2-amino-4-hydroxy-6-hydroxymethyl-7,8-dihydropteridine-diphosphate:4-aminobenzoate 2-amino-4-hydroxydihydropteridine-6-methenyltransferase (MNXR55231_i), EC 2.5.1.15
   2-Amino-4-hydroxy-6-hydroxymethyl-7,8-dihydropteridine diphosphate + 4-aminobenzoate <=> diphosphate(3-) + 7,8-dihydropteroate  (intracellular)
   Genes: OT_ostta06g02900 [Ot06g03160]
   KEGG R03067

8. 2-amino-4-hydroxy-6-hydroxymethyl-7,8-dihydropteridine:4-aminobenzoate 2-amino-4-hydroxydihydropteridine-6-methenyltransferase (MNXR1587_i), EC 2.5.1.15
   H2O + 7,8-dihydropteroate <=> 4-aminobenzoate + 2-amino-6-(hydroxymethyl)-7,8-dihydropteridin-4-ol  (intracellular)
   Genes: OT_ostta06g02900 [Ot06g03160]
   KEGG R03066

9. ATP:2-amino-4-hydroxy-6-hydroxymethyl-7,8-dihydropteridine 6'-pyrophosphotransferase (MNXR55638_i), EC 2.7.6.3
   H(+) + 2-Amino-4-hydroxy-6-hydroxymethyl-7,8-dihydropteridine diphosphate + AMP <=> ATP + 2-amino-6-(hydroxymethyl)-7,8-dihydropteridin-4-ol  (intracellular)
   Genes: OT_ostta06g02900 [Ot06g03160]
   KEGG R03503

10. 2-amino-4-hydroxy-6-(D-erythro-1,2,3-trihydroxypropyl)-7,8-dihydropteridine glycolaldehyde-lyase (MNXR1567_i), EC 4.1.2.25
   7,8-dihydroneopterin <=> glycolaldehyde + 2-amino-6-(hydroxymethyl)-7,8-dihydropteridin-4-ol  (intracellular)
   Genes: OT_ostta09g02690 [Ot09g02710]
   KEGG R03504

11. GTP 8,9-lyase (cyclic pyranopterin monophosphate-forming) (MNXR61132_i), EC 4.1.99.18
   H2O + GTP <=> diphosphate(3-) + cyclic pyranopterin monophosphate hydrate  (intracellular)
   Genes: OT_ostta02g05520 [Ot02g07740] or OT_ostta10g00970 [Ot10g00990]
   KEGG R09394

12. R09395 (MNXR61133_i)
   cyclic pyranopterin monophosphate hydrate + 2 a sulfur acceptor <=> Molybdopterin  (intracellular)
   Genes: OT_ostta17g00200 [Ot17g00250]
   KEGG R09395

13. chorismate:L-glutamine aminotransferase (MNXR30623_i), EC 2.6.1.85
   chorismate(2-) + L-glutamine zwitterion <=> 4-amino-4-deoxychorismate(1-) + L-glutamate  (intracellular)
   Genes: OT_ostta18g00890 [Ot18g01020]
   KEGG R01716

14. Tetrahydrofolyl-[Glu](n):L-glutamate gamma-ligase (ADP-forming) (MNXR36005_i), EC 6.3.2.17
   Tetrahydrofolyl-[Glu](n) + ATP + L-glutamate <=> Tetrahydrofolyl-[Glu](n) + ADP + phosphate  (intracellular)
   Genes: OT_ostta09g01790 [Ot09g01750]
   KEGG R04241

15. Tetrahydrofolate:L-glutamate gamma-ligase (ADP-forming) (MNXR55940_i), EC 6.3.2.17
   ATP + (6S)-5,6,7,8-tetrahydrofolate + L-glutamate <=> a tetrahydrofolate-glutamate + ADP + phosphate  (intracellular)
   Genes: OT_ostta09g01790 [Ot09g01750]
   KEGG R00942

16. 5,6,7,8-tetrahydrofolate:NADP+ oxidoreductase (MNXR14707_i), EC 1.5.1.3
   2 H(+) + 2 NADPH + folate <=> 2 NADP(+) + (6S)-5,6,7,8-tetrahydrofolate  (intracellular)
   Genes: OT_ostta01g05920 [Ot01g05780]
   KEGG R00940

17. 2-Amino-4-hydroxy-6-(erythro-1,2,3-trihydroxypropyl) dihydropteridine triphosphate hydrolase (MNXR59688_i), EC 3.5.4.16
   H(+) + H2O + 7,8-dihydroneopterin 3'-triphosphate(4-) <=> 2,5-Diamino-6-(5'-triphosphoryl-3',4'-trihydroxy-2'-oxopentyl)- amino-4-oxopyrimidine  (intracellular)
   Genes: OT_ostta05g00090 [Ot05g00100]
   KEGG R04639

18. 2,5-Diaminopyrimidine nucleoside triphosphate mutase (MNXR59765_i), EC 3.5.4.16
   H(+) + triaminopyrimidine triphosphate <=> 2,5-Diamino-6-(5'-triphosphoryl-3',4'-trihydroxy-2'-oxopentyl)- amino-4-oxopyrimidine  (intracellular)
   Genes: OT_ostta05g00090 [Ot05g00100]
   KEGG R05048

19. GTP 8,9-hydrolase (MNXR59148_i), EC 3.5.4.16
   H(+) + H2O + GTP <=> Formamidopyrimidine nucleoside triphosphate  (intracellular)
   Genes: OT_ostta05g00090 [Ot05g00100]
   KEGG R00428

20. formamidopyrimidine nucleoside triphosphate amidohydrolase (MNXR59764_i), EC 3.5.4.16
   H2O + Formamidopyrimidine nucleoside triphosphate <=> 2 H(+) + formate + triaminopyrimidine triphosphate  (intracellular)
   Genes: OT_ostta05g00090 [Ot05g00100]
   KEGG R05046

21. 2-Amino-4-hydroxy-6-(erythro-1,2,3-trihydroxypropyl) dihydropteridine triphosphate phosphohydrolase (alkaline optimum) (MNXR603_i), EC 3.1.3.1
   3 H2O + 7,8-dihydroneopterin 3'-triphosphate(4-) <=> 2 H(+) + 3 phosphate + 7,8-dihydroneopterin  (intracellular)
   Genes: OT_ostta10g02030 [Ot10g02060]
   KEGG R04620